2797506.3 (emmamglass/ProbioticsAndWomensHealth): Sphingolipid metabolism
Organism: Enterobacter dykesii
4 reactions and 10 genes.
The model file names no subsystems; reactions are grouped by the subsystem or pathway that their identifiers have in BiGG, VMH, KEGG or MetaCyc, so a group may be only a fragment of its pathway.
Gene identifiers with a prefix, such as moc:BB934_10175, appear to be sequence matches in KEGG and can belong to other species.

reaction | equation | compartment | EC | gene rule | PMID
Sulfatide sulfohydrolase | Sulfatide + H2O ⇌ Cerebroside + Sulfate + H+ | cytosol | 3.1.6.1, 3.1.6.8 | moc:BB934_10175 or bfa:Bfae_28180 or vir:X953_15095 or pcay:FRD00_07775 | -
Digalactosylceramide galactohydrolase | Digalactosylceramide + H2O ⇌ beta D-Galactose + Cerebroside | cytosol | 3.2.1.22 | lni:CWR52_12950 or ppsc:EHS13_22105 | -
Acylneuraminyl hydrolase | 5-acetamido-3,5-dideoxy-D-glycero-beta-D-galacto-non-2-ulopyranosonate + Cerebroside ⇌ GM4 + H2O | cytosol | 3.2.1.18 | grw:FTO74_06220 | -
R06099 | LacCer + H2O ⇌ alpha-D-Galactose + Glucocerebroside | cytosol | 3.2.1.23 | kpnk:BN49_2708 or enx:NI40_004790 or pmw:B2K_29645 | -